Lysine biosynthesis in Carboxydothermus hydrogenoformans Z 2901
Subsystem of EMBL GEMs Carboxydothermus hydrogenoformans Z 2901, a genome-scale metabolic model of Carboxydothermus hydrogenoformans Z 2901. It holds 3 reactions and 2 genes.
The model file names no subsystems; reactions are grouped by the subsystem or pathway that their identifiers have in BiGG, VMH, KEGG or MetaCyc, so a group may be only a fragment of its pathway.

- Acetyl-CoA + H2O + 2,3,4,5-Tetrahydrodipicolinate -> CoA + N-Acetyl-L-2-amino-6-oxopimelate in the cytosol. L-2,3,4,5-tetrahydrodipicolinate N2-acetyltransferase (EC 2.3.1.89), encoded by WP_011343225.1.
- L-Glutamate + N-Acetyl-L-2-amino-6-oxopimelate <-> 2-Oxoglutarate + N6-Acetyl-LL-2,6-diaminoheptanedioate in the cytosol. E N-acetyl-L,L-diaminopimelate aminotransferase (EC 2.6.1.-), encoded by WP_011345144.1.
- H2O + N6-Acetyl-LL-2,6-diaminoheptanedioate <-> LL-2,6-Diaminoheptanedioate + Acetate in the cytosol. N-acetyl-L,L-diaminopimelate deacetylase (EC 3.5.1.47), no gene assigned.

Genes: WP_011345144.1, WP_011343225.1